# Predicted complex SEL1L-TIMP3
Organism: Homo sapiens
Complex Portal accession: CPX-22365

Components:
- TIMP3 (Metalloproteinase inhibitor 3, UniProt P35625)
- SEL1L (Protein sel-1 homolog 1, UniProt Q9UBV2)

hu.MAP: huMAP3_02692.1
Evidence: machine learning method evidence used in automatic assertion (ECO:0008004)